Organism: Arabidopsis thaliana
Source: PlantRegMap

Targets from ChIP-seq or literature (3):
DAD1, DFL1, GH3.17

Regulon: ARF8 targets
Transcription factor gene: AT5G37020
